Organism: [Torrubiella] hemipterigena. Proteins placed by automatic annotation (unreviewed entries).

Sub-pathway: glycerone phosphate from glycerol (oxidative route)
Step 2 of 2: glycerone kinase (EC 2.7.1.29); triokinase (EC 2.7.1.28). Genes: VHEMI00232 (A0A0A1T1N0), VHEMI01035 (A0A0A1T3M0)
  dihydroxyacetone + ATP = dihydroxyacetone phosphate + ADP + H(+) [RHEA:15773]
  D-glyceraldehyde + ATP = D-glyceraldehyde 3-phosphate + ADP + H(+) [RHEA:13941]

Pathway: glycerol fermentation (polyol metabolism) in [Torrubiella] hemipterigena.
